Pathway: Proteasome - Auxenochlorella protothecoides
KEGG pathway apro03050
Organism: Auxenochlorella protothecoides (Eukaryotes > Plants > Green algae > Trebouxiophyceae)
The steps and any description are KEGG's general ones. This genome's genes are matched to them by orthology.
Class: Genetic Information Processing > Folding, sorting and degradation

Genes:
- F751_0479: 26S proteasome non-ATPase regulatory subunit 3-like protein A [K03033]
- F751_3301: 26S proteasome non-ATPase regulatory subunit 9 [K06693]
- F751_1242: 26S proteasome non-ATPase regulatory subunit 12 [K03035]
- F751_2844: 26S proteasome non-ATPase regulatory subunit 11 [K03036]
- F751_4204: 26S proteasome non-ATPase regulatory subunit 6-like protein [K03037]
- F751_0872: 26S proteasome non-ATPase regulatory subunit 7-like protein A [K03038]
- F751_3493: 26S proteasome non-ATPase regulatory subunit 13 [K03039]
- F751_2407: 26S proteasome non-ATPase regulatory subunit 14-like protein [K03030]
- F751_0201: 26S proteasome non-ATPase regulatory subunit 8-like protein A [K03031]
- F751_5014: 26S proteasome non-ATPase regulatory subunit 4-like protein [K03029]
- F751_1220: 26S proteasome non-ATPase regulatory subunit 2-like protein B [K03028]
- F751_0854: 26S proteasome non-ATPase regulatory subunit 1 [K03032]
- F751_1584: 26S protease regulatory subunit 7 [K03061]
- F751_4559: 26S proteasome regulatory subunit 4-like protein B [K03062]
- F751_1845: 26S protease regulatory subunit 8-like protein A [K03066]
- F751_0202: 26S protease regulatory subunit S10B-like protein B [K03064]
- F751_5819: 26S protease regulatory subunit 6A-like protein [K03065]
- F751_3507: 26S protease regulatory subunit 6B-like protein [K03063]
- F751_6162: Proteasome activator complex subunit 4 [K06699]
- F751_4424: Proteasome subunit alpha type-6 [K02730; EC 3.4.25.1]
- F751_4058: Proteasome subunit alpha type-2 [K02726; EC 3.4.25.1]
- F751_5131: Proteasome subunit alpha type-4 [K02728; EC 3.4.25.1]
- F751_2115: Proteasome subunit alpha type-7 [K02731; EC 3.4.25.1]
- F751_6012: Proteasome subunit alpha type-5 [K02729; EC 3.4.25.1]
- F751_5998: Proteasome subunit alpha type-3 [K02727; EC 3.4.25.1]
- F751_2005: Proteasome subunit beta type-6 [K02738; EC 3.4.25.1]
- F751_4816: Proteasome subunit beta type-6 [K02738; EC 3.4.25.1]
- F751_4166: Proteasome subunit beta type-7-A [K02739; EC 3.4.25.1]
- F751_6938: Proteasome subunit beta type-3 [K02735; EC 3.4.25.1]
- F751_2351: Proteasome subunit beta type-2 [K02734; EC 3.4.25.1]
- F751_0219: Proteasome subunit beta type-5-B [K02737; EC 3.4.25.1]
- F751_4939: Proteasome subunit beta type-4 [K02736; EC 3.4.25.1]
- F751_3655: Proteasome maturation protein-like protein [K11599]
